Pathway: Biotin metabolism - Methanoplanus endosymbiosus
KEGG pathway mend00780
Organism: Methanoplanus endosymbiosus (Prokaryotes > Archaea > Methanobacteriota > Methanoplanus)
The steps and any description are KEGG's general ones. This genome's genes are matched to them by orthology.
Class: Metabolism > Metabolism of cofactors and vitamins

Biotin (vitamin H or vitamin B7) is the essential cofactor of biotin-dependent carboxylases, such as pyruvate carboxylase and acetyl-CoA carboxylase. Mammals cannot synthesize biotin, while in bacteria, fungi, and plants it is synthesized from pimelate thioester through different pathways. In E. coli and many organisms, pimelate thioester is derived from malonyl-ACP. The pathway starts with the methylation to malonyl-ACP methyl ester, followed by the fatty acid chain elongation cycle to form pimeloyl-ACP methyl ester, which is then demethylated to form pimeloyl-ACP. Pimeloyl-ACP is converted to biotin through the final four steps in the biotin bicyclic ring assembly, which are conserved among biotin-producing organisms. In B. subtilis, biotin is derived from pimeloyl-ACP formed by oxidative cleavage of long-chain acyl-ACPs. Some bacteria synthesize biotin from pimeloyl-CoA derived from pimelate. Biotin is covalently attached to biotin-dependent carboxylase by biotin protein ligase, also known as holocarboxylase synthase in mammals, to form an active holocarboxylase. After degradation of the biotinylated carboxylase into biocytin, it is further degraded by biotinidase to release free biotin, which is recycled in holocarboxylase synthesis. Biotin is catabolized by beta-oxidation of the valeric acid side chain or oxidation of sulfur in the heterocyclic ring.

## Reactions
Biotin => Biotinyl-5'-AMP. ATP + Biotin <=> Diphosphate + Biotinyl-5'-AMP (R01074, EC 6.3.4.15). Catalysed by BirA family transcriptional regulator, biotin operon repressor / biotin---[acetyl-CoA-carboxylase] ligase: L6E24_02160.
Biotinyl-5'-AMP => Holo-[carboxylase]. Biotinyl-5'-AMP + Apo-[carboxylase] <=> AMP + Holo-[carboxylase] (R05145, EC 6.3.4.15). Catalysed by BirA family transcriptional regulator, biotin operon repressor / biotin---[acetyl-CoA-carboxylase] ligase: L6E24_02160.
